Glycine biosynthesis in Fructilactobacillus lindneri DSM 20690 = JCM 11027

Class: Amino-acid biosynthesis. Proteins placed by automatic annotation (unreviewed entries).

Sub-pathway: glycine from L-serine
Step 1 of 1: glycine hydroxymethyltransferase (EC 2.1.2.1). Genes: glyA (IV52_GL000619, A0A0R2JW28), glyA (IV52_GL000978, A0A0R2JX69)
  (6R)-5,10-methylene-5,6,7,8-tetrahydrofolate + glycine + H2O = (6S)-5,6,7,8-tetrahydrofolate + L-serine [RHEA:15481]
